# Pathways in cancer - Rhinopithecus bieti (black snub-nosed monkey) (part 2 of 2)
KEGG pathway rbb05200
Organism: Rhinopithecus bieti (black snub-nosed monkey) (Eukaryotes > Animals > Mammals > Primates)
The steps and any description are KEGG's general ones. This genome's genes are matched to them by orthology.

## Genes
AKT3 (108512498): RAC-gamma serine/threonine-protein kinase [K04456; EC 2.7.11.1]
AKT1 (108521880): LOW QUALITY PROTEIN: RAC-alpha serine/threonine-protein kinase [K04456; EC 2.7.11.1]
AKT2 (108539069): RAC-beta serine/threonine-protein kinase isoform X1 [K04456; EC 2.7.11.1]
MECOM (108516319): MDS1 and EVI1 complex locus protein EVI1 isoform X1 [K04462; EC 2.1.1.367]
CHUK (108535077): inhibitor of nuclear factor kappa-B kinase subunit alpha isoform X1 [K04467; EC 2.7.11.10]
NFKB2 (108515095): nuclear factor NF-kappa-B p100 subunit isoform X1 [K04469]
RAD51 (108523406): DNA repair protein RAD51 homolog 1 [K04482]
TCF7L1 (108542809): transcription factor 7-like 1 [K04490]
TCF7L2 (108542456): transcription factor 7-like 2 isoform X1 [K04491]
LEF1 (108515891): lymphoid enhancer-binding factor 1 isoform X1 [K04492]
CTBP2 (108519565): C-terminal-binding protein 2 [K04496; EC 1.1.1.428]
108521258: LOW QUALITY PROTEIN: C-terminal-binding protein 2-like [K04496; EC 1.1.1.428]
CTBP1 (108524353): LOW QUALITY PROTEIN: C-terminal-binding protein 1 [K04496; EC 1.1.1.428]
108532941: LOW QUALITY PROTEIN: C-terminal-binding protein 2-like [K04496; EC 1.1.1.428]
EP300 (108528445): LOW QUALITY PROTEIN: histone acetyltransferase p300 [K04498; EC 2.3.1.48]
CREBBP (108538320): LOW QUALITY PROTEIN: CREB-binding protein [K04498; EC 2.3.1.48]
SMAD2 (108519603): mothers against decapentaplegic homolog 2 isoform X1 [K04500]
SMAD4 (108533135): mothers against decapentaplegic homolog 4 [K04501]
CCND1 (108538745): G1/S-specific cyclin-D1 [K04503]
PPARD (108528312): peroxisome proliferator-activated receptor delta isoform X1 [K04504]
RHOA (108526989): transforming protein RhoA [K04513]
ROCK1 (108530562): LOW QUALITY PROTEIN: rho-associated protein kinase 1 [K04514; EC 2.7.11.39]
CAMK2D (108512486): calcium/calmodulin-dependent protein kinase type II subunit delta isoform X1 [K04515; EC 2.7.11.17]
CAMK2G (108516884): calcium/calmodulin-dependent protein kinase type II subunit gamma isoform X1 [K04515; EC 2.7.11.17]
108529387: calcium\/calmodulin-dependent protein kinase type II subunit beta-like isoform X1 [K04515; EC 2.7.11.17]
CAMK2A (108532044): calcium/calmodulin-dependent protein kinase type II subunit alpha isoform X1 [K04515; EC 2.7.11.17]
108544005: LOW QUALITY PROTEIN: calcium\/calmodulin-dependent protein kinase type II subunit beta-like [K04515; EC 2.7.11.17]
GNB1 (108536033): guanine nucleotide-binding protein G(I)/G(S)/G(T) subunit beta-1 [K04536]
GNB2 (108538195): guanine nucleotide-binding protein G(I)/G(S)/G(T) subunit beta-2 [K04537]
GNB4 (108532909): guanine nucleotide-binding protein subunit beta-4 [K04538]
GNB5 (108538179): guanine nucleotide-binding protein subunit beta-5 [K04539]
GNG3 (108533573): guanine nucleotide-binding protein G(I)/G(S)/G(O) subunit gamma-3 [K04540]
GNG4 (108522231): guanine nucleotide-binding protein G(I)/G(S)/G(O) subunit gamma-4 [K04541]
108515100: guanine nucleotide-binding protein G(I)/G(S)/G(O) subunit gamma-5 [K04542]
GNG5 (108527696): guanine nucleotide-binding protein G(I)/G(S)/G(O) subunit gamma-5 [K04542]
GNG7 (108531452): guanine nucleotide-binding protein G(I)/G(S)/G(O) subunit gamma-7 [K04543]
GNG8 (108531050): guanine nucleotide-binding protein G(I)/G(S)/G(O) subunit gamma-8 [K04544]
108521438: guanine nucleotide-binding protein G(I)/G(S)/G(O) subunit gamma-10 [K04545]
108517188: guanine nucleotide-binding protein G(I)/G(S)/G(O) subunit gamma-11 [K04546]
GNG13 (108519469): guanine nucleotide-binding protein G(I)/G(S)/G(O) subunit gamma-13 [K04547]
108517177: guanine nucleotide-binding protein G(T) subunit gamma-T1 [K04548]
GNGT2 (108516491): guanine nucleotide-binding protein G(I)/G(S)/G(O) subunit gamma-T2 [K04549]
BCL2L1 (108524131): bcl-2-like protein 1 isoform X1 [K04570]
GNAI3 (108519632): guanine nucleotide-binding protein G(k) subunit alpha [K04630]
GNAI2 (108526962): guanine nucleotide-binding protein G(i) subunit alpha-2 isoform X1 [K04630]
GNAI1 (108534866): LOW QUALITY PROTEIN: guanine nucleotide-binding protein G(i) subunit alpha-1 [K04630]
GNAS (108541624): guanine nucleotide-binding protein G(s) subunit alpha isoforms XLas isoform X1 [K04632]
108541626: neuroendocrine secretory protein 55 [K04632]
GNAQ (108542641): guanine nucleotide-binding protein G(q) subunit alpha isoform X1 [K04634]
GNA11 (108512657): guanine nucleotide-binding protein subunit alpha-11 [K04635]
GNA13 (108517753): guanine nucleotide-binding protein subunit alpha-13 [K04639]
108513693: bone morphogenetic protein 4 [K04662]
TGFBR1 (108512466): TGF-beta receptor type-1 isoform X1 [K04674; EC 2.7.11.30]
SP1 (108521535): transcription factor Sp1 [K04684]
CDKN2B (108537064): LOW QUALITY PROTEIN: cyclin-dependent kinase 4 inhibitor B [K04685]
IFNG (108532274): LOW QUALITY PROTEIN: interferon gamma [K04687]
RPS6KB2 (108518621): ribosomal protein S6 kinase beta-2 isoform X1 [K04688; EC 2.7.11.1]
RPS6KB1 (108533071): LOW QUALITY PROTEIN: ribosomal protein S6 kinase beta-1 [K04688; EC 2.7.11.1]
STAT3 (108518318): LOW QUALITY PROTEIN: signal transducer and activator of transcription 3 [K04692]
PIM1 (108528346): serine/threonine-protein kinase pim-1 [K04702; EC 2.7.11.1]
CBL (108528599): E3 ubiquitin-protein ligase CBL [K04707; EC 2.3.2.27]
BID (108541711): BH3-interacting domain death agonist [K04726]
NFKBIA (108519636): NF-kappa-B inhibitor alpha [K04734]
RELA (108543519): transcription factor p65 [K04735]
IL3 (108521978): interleukin-3 [K04736]
IL3RA (108520941): interleukin-3 receptor subunit alpha isoform X1 [K04737]
CSF2RB (108518477): cytokine receptor common subunit beta isoform X1 [K04738]
IL6R (108526613): interleukin-6 receptor subunit alpha [K05055]
IL6ST (108530957): interleukin-6 receptor subunit beta [K05060]
CSF3R (108537272): granulocyte colony-stimulating factor receptor isoform X1 [K05061]
IL12RB1 (108534277): interleukin-12 receptor subunit beta-1 [K05063]
IL12RB2 (108532946): interleukin-12 receptor subunit beta-2 [K05064]
IL23R (108532958): interleukin-23 receptor [K05065]
108524070: granulocyte-macrophage colony-stimulating factor receptor subunit alpha-like [K05066]
IL5RA (108535573): interleukin-5 receptor subunit alpha isoform X1 [K05067]
IL2RA (108529907): interleukin-2 receptor subunit alpha isoform X1 [K05068]
IL2RB (108512733): interleukin-2 receptor subunit beta isoform X1 [K05069]
IL2RG (108532108): cytokine receptor common subunit gamma isoform X1 [K05070]
IL4R (108538856): interleukin-4 receptor subunit alpha [K05071]
IL7R (108533533): interleukin-7 receptor subunit alpha [K05072]
IL15RA (108529905): interleukin-15 receptor subunit alpha isoform X1 [K05074]
IL13RA1 (108524412): interleukin-13 receptor subunit alpha-1 [K05076]
EPOR (108527906): erythropoietin receptor [K05079]
ERBB2 (108527784): receptor tyrosine-protein kinase erbB-2 isoform X1 [K05083; EC 2.7.10.1]
IGF1R (108538668): insulin-like growth factor 1 receptor isoform X1 [K05087; EC 2.7.10.1]
PDGFRB (108532047): LOW QUALITY PROTEIN: platelet-derived growth factor receptor beta [K05089; EC 2.7.10.1]
CSF1R (108532049): macrophage colony-stimulating factor 1 receptor [K05090; EC 2.7.10.1]
KIT (108533749): mast/stem cell growth factor receptor Kit isoform X1 [K05091; EC 2.7.10.1]
FLT3 (108512945): receptor-type tyrosine-protein kinase FLT3 isoform X1 [K05092; EC 2.7.10.1]
FGFR2 (108529768): fibroblast growth factor receptor 2 isoform X1 [K05093; EC 2.7.10.1]
FGFR3 (108532286): LOW QUALITY PROTEIN: fibroblast growth factor receptor 3 [K05094; EC 2.7.10.1]
FGFR4 (108544759): LOW QUALITY PROTEIN: fibroblast growth factor receptor 4 [K05095; EC 2.7.10.1]
FLT4 (108514173): vascular endothelial growth factor receptor 3 isoform X1 [K05097; EC 2.7.10.1]
MET (108528695): LOW QUALITY PROTEIN: hepatocyte growth factor receptor [K05099; EC 2.7.10.1]
ALK (108532772): ALK tyrosine kinase receptor [K05119; EC 2.7.10.1]
RET (108513309): proto-oncogene tyrosine-protein kinase receptor Ret [K05126; EC 2.7.10.1]
IFNAR1 (108536856): interferon alpha/beta receptor 1 [K05130]
IFNAR2 (108536852): interferon alpha/beta receptor 2 isoform X1 [K05131]
IFNGR1 (108522967): interferon gamma receptor 1 [K05132]
IFNGR2 (108536857): interferon gamma receptor 2 [K05133]
IL6 (108529326): interleukin-6 isoform X1 [K05405]
IL12A (108514790): interleukin-12 subunit alpha isoform X1 [K05406]
108525122: interferon alpha [K05414]
108525752: interferon alpha [K05414]
IFNA8 (108536968): LOW QUALITY PROTEIN: interferon alpha-8 [K05414]
108536996: interferon alpha [K05414]
108537115: interferon alpha [K05414]
IFNA6 (108537124): interferon alpha-6 [K05414]
108538560: interferon alpha [K05414]
IL12B (108537933): interleukin-12 subunit beta [K05425]
IL23A (108516020): interleukin-23 subunit alpha [K05426]
IL5 (108529588): interleukin-5 [K05428]
IL2 (108515581): interleukin-2 [K05429]
IL4 (108529583): interleukin-4 isoform X1 [K05430]
IL7 (108526207): interleukin-7 [K05431]
IL15 (108513231): interleukin-15 isoform X1 [K05433]
IL13 (108529535): interleukin-13 [K05435]
EPO (108538126): erythropoietin isoform X1 [K05437]
VEGFA (108533452): vascular endothelial growth factor A isoform X1 [K05448]
VEGFC (108534048): vascular endothelial growth factor C [K05449]
VEGFD (108539697): vascular endothelial growth factor D [K05449]
FLT3LG (108535835): fms-related tyrosine kinase 3 ligand isoform X1 [K05454]
IGF1 (108543134): insulin-like growth factor I isoform X1 [K05459]
HGF (108536940): hepatocyte growth factor isoform X1 [K05460]
KITLG (108528921): kit ligand [K05461]
LAMC1 (108512695): laminin subunit gamma-1 [K05635]
LAMB1 (108540465): laminin subunit beta-1 [K05636]
LAMA1 (108523928): laminin subunit alpha-1 isoform X1 [K05637]
LAMA2 (108534366): laminin subunit alpha-2 [K05637]
NFE2L2 (108527136): LOW QUALITY PROTEIN: nuclear factor erythroid 2-related factor 2 [K05638]
CDH1 (108514542): LOW QUALITY PROTEIN: cadherin-1 [K05689]
CTNNA3 (108532449): catenin alpha-3 [K05691]
CTNNA2 (108539664): catenin alpha-2 isoform X1 [K05691]
CTNNA1 (108541687): catenin alpha-1 isoform X1 [K05691]
FN1 (108543178): fibronectin isoform X1 [K05717]
ITGB1 (108529400): integrin beta-1 [K05719]
PTK2 (108544148): focal adhesion kinase 1 [K05725; EC 2.7.10.2]
PLCB2 (108526885): 1-phosphatidylinositol 4,5-bisphosphate phosphodiesterase beta-2 isoform X1 [K05858; EC 3.1.4.11]
PLCB1 (108527553): 1-phosphatidylinositol 4,5-bisphosphate phosphodiesterase beta-1 [K05858; EC 3.1.4.11]
PLCB4 (108527564): 1-phosphatidylinositol 4,5-bisphosphate phosphodiesterase beta-4 isoform X1 [K05858; EC 3.1.4.11]
PLCB3 (108542252): 1-phosphatidylinositol 4,5-bisphosphate phosphodiesterase beta-3 [K05858; EC 3.1.4.11]
PLCG2 (108539491): 1-phosphatidylinositol 4,5-bisphosphate phosphodiesterase gamma-2 isoform X1 [K05859; EC 3.1.4.11]
DLL3 (108539082): delta-like protein 3 isoform X1 [K06051]
DLL1 (108541284): delta-like protein 1 [K06051]
DLL4 (108544357): delta-like protein 4 [K06051]
JAG1 (108527719): protein jagged-1 [K06052]
HES1 (108530502): LOW QUALITY PROTEIN: transcription factor HES-1 [K06054]
HES5 (108535991): transcription factor HES-5 [K06055]
HDAC2 (108512070): histone deacetylase 2 isoform X1 [K06067; EC 3.5.1.98]
HDAC1 (108524017): histone deacetylase 1 [K06067; EC 3.5.1.98]
108527145: histone deacetylase 1-like isoform X1 [K06067; EC 3.5.1.98]
PTCH1 (108529288): LOW QUALITY PROTEIN: protein patched homolog 1 [K06225]
SMO (108544876): smoothened homolog isoform X1 [K06226]
SUFU (108515088): LOW QUALITY PROTEIN: suppressor of fused homolog [K06229]
GLI3 (108526558): LOW QUALITY PROTEIN: transcriptional activator GLI3 [K06230]
HHIP (108521862): hedgehog-interacting protein isoform X1 [K06231]
COL4A6 (108522717): collagen alpha-6(IV) chain-like [K06237]
COL4A1 (108527057): LOW QUALITY PROTEIN: collagen alpha-1(IV) chain [K06237]
COL4A2 (108527058): collagen alpha-2(IV) chain [K06237]
COL4A3 (108538728): collagen alpha-3(IV) chain [K06237]
COL4A4 (108538749): collagen alpha-4(IV) chain isoform X1 [K06237]
LAMA5 (108535245): LOW QUALITY PROTEIN: laminin subunit alpha-5 [K06240]
LAMA3 (108536899): laminin subunit alpha-3 [K06240]
LAMA4 (108512065): laminin subunit alpha-4 isoform X1 [K06241]
LAMB2 (108527002): laminin subunit beta-2 [K06243]
LAMB3 (108539549): laminin subunit beta-3 [K06244]
LAMB4 (108540493): laminin, beta 4 [K06245]
LAMC2 (108512736): laminin subunit gamma-2 [K06246]
LAMC3 (108513926): LOW QUALITY PROTEIN: laminin subunit gamma-3 [K06247]
ITGA2B (108532191): integrin alpha-IIb isoform X1 [K06476]
ITGA2 (108522903): integrin alpha-2 [K06481]
ITGA3 (108516444): integrin alpha-3 isoform X1 [K06482]
ITGA6 (108522273): integrin alpha-6 isoform X1 [K06485]
ITGAV (108535417): integrin alpha-V isoform X1 [K06487]
RB1 (108530701): retinoblastoma-associated protein [K06618]
ABL1 (108513941): tyrosine-protein kinase ABL1 isoform X1 [K06619; EC 2.7.10.2]
E2F3 (108522131): transcription factor E2F3 isoform X1 [K06620]
CDKN2A (108537054): cyclin-dependent kinase inhibitor 2A [K06621]
CDKN1B (108530341): cyclin-dependent kinase inhibitor 1B [K06624]
CDKN1A (108528336): LOW QUALITY PROTEIN: cyclin-dependent kinase inhibitor 1 [K06625]
CCNE1 (108530611): G1/S-specific cyclin-E1 isoform X1 [K06626]
CCNE2 (108539896): LOW QUALITY PROTEIN: G1/S-specific cyclin-E2 [K06626]
CCNA2 (108515587): cyclin-A2 [K06627]
CCNA1 (108516606): cyclin-A1 isoform X1 [K06627]
MDM2 (108532254): E3 ubiquitin-protein ligase Mdm2 isoform X1 [K06643; EC 2.3.2.27]
108535938: LOW QUALITY PROTEIN: E3 ubiquitin-protein ligase Mdm2-like [K06643; EC 2.3.2.27]
108515206: deleted in colorectal carcinoma [K06765]
DCC (108533144): deleted in colorectal carcinoma [K06765]
FOXO1 (108514115): forkhead box protein O1 [K07201]
MTOR (108539366): serine/threonine-protein kinase mTOR isoform X1 [K07203; EC 2.7.11.1]
IKBKB (108540719): inhibitor of nuclear factor kappa-B kinase subunit beta isoform X1 [K07209; EC 2.7.11.10]
IKBKG (108518784): NF-kappa-B essential modulator [K07210]
SLC2A1 (108535710): solute carrier family 2, facilitated glucose transporter member 1 [K07299]
ARHGEF12 (108528604): rho guanine nucleotide exchange factor 12 [K07532]
GNB3 (108542034): guanine nucleotide-binding protein G(I)/G(S)/G(T) subunit beta-3 isoform X1 [K07825]
GNG2 (108513682): guanine nucleotide-binding protein G(I)/G(S)/G(O) subunit gamma-2 isoform X1 [K07826]
KRAS (108523748): GTPase KRas isoform X1 [K07827]
NRAS (108528122): GTPase NRas [K07828]
RALA (108526577): ras-related protein Ral-A isoform X1 [K07834]
RALB (108542108): ras-related protein Ral-B [K07835]
RAC2 (108512764): ras-related C3 botulinum toxin substrate 2 [K07860]
RAC3 (108534092): ras-related C3 botulinum toxin substrate 3 isoform X1 [K07861]
RASSF5 (108535148): ras association domain-containing protein 5 isoform X1 [K08015]
ADCY1 (108534793): adenylate cyclase type 1 isoform X1 [K08041; EC 4.6.1.1]
ADCY2 (108536960): adenylate cyclase type 2 isoform X1 [K08042; EC 4.6.1.1]
ADCY3 (108543021): adenylate cyclase type 3 isoform X1 [K08043; EC 4.6.1.1]
ADCY4 (108540946): adenylate cyclase type 4 isoform X1 [K08044; EC 4.6.1.1]
ADCY5 (108517430): LOW QUALITY PROTEIN: adenylate cyclase type 5 [K08045; EC 4.6.1.1]
ADCY6 (108543933): adenylate cyclase type 6 [K08046; EC 4.6.1.1]
ADCY7 (108522948): adenylate cyclase type 7 isoform X1 [K08047; EC 4.6.1.1]
ADCY8 (108514094): adenylate cyclase type 8 [K08048; EC 4.6.1.1]
ADCY9 (108538326): adenylate cyclase type 9 isoform X1 [K08049; EC 4.6.1.1]
HIF1A (108544440): LOW QUALITY PROTEIN: hypoxia-inducible factor 1-alpha [K08268]
RUNX1 (108536870): runt-related transcription factor 1 isoform X1 [K08367]
LPAR5 (108542054): lysophosphatidic acid receptor 5 [K08390]
RXRA (108513168): retinoic acid receptor RXR-alpha isoform X1 [K08524]
RXRB (108540287): retinoic acid receptor RXR-beta isoform X1 [K08525]
RXRG (108538378): retinoic acid receptor RXR-gamma isoform X1 [K08526]
RARA (108534716): retinoic acid receptor alpha isoform X1 [K08527]
RARB (108543072): retinoic acid receptor beta isoform X1 [K08528]
PPARG (108517991): peroxisome proliferator-activated receptor gamma [K08530]
ESR1 (108539131): estrogen receptor isoform X1 [K08550]
ESR2 (108542428): estrogen receptor beta isoform X1 [K08551]
108522656: androgen receptor [K08557]
AR (108530144): androgen receptor [K08557]
BIRC5 (108534183): baculoviral IAP repeat-containing protein 5 [K08731]
RALGDS (108513486): ral guanine nucleotide dissociation stimulator isoform X1 [K08732]
108528764: ral-GDS-related protein-like [K08732]
APPL1 (108543582): DCC-interacting protein 13-alpha [K08733]
MLH1 (108525674): LOW QUALITY PROTEIN: DNA mismatch repair protein Mlh1 [K08734]
MSH2 (108512671): DNA mismatch repair protein Msh2 [K08735]
MSH3 (108528914): DNA mismatch repair protein Msh3 isoform X1 [K08736]
MSH6 (108527513): DNA mismatch repair protein Msh6 [K08737]
108523439: cytochrome c [K08738]
CYCS (108524009): cytochrome c [K08738]
108524923: cytochrome c [K08738]
108530087: cytochrome c [K08738]
108532915: cytochrome c [K08738]
108533297: cytochrome c [K08738]
108535521: cytochrome c [K08738]
108536287: cytochrome c [K08738]
108538827: cytochrome c [K08738]
RALBP1 (108523918): RalA-binding protein 1 [K08773]
TGFA (108524582): protransforming growth factor alpha isoform X1 [K08774]
108517532: breast cancer type 2 susceptibility protein-like [K08775]
BRCA2 (108524798): LOW QUALITY PROTEIN: breast cancer type 2 susceptibility protein [K08775]
DAPK3 (108512089): death-associated protein kinase 3 [K08803; EC 2.7.11.1]
DAPK1 (108521155): death-associated protein kinase 1 [K08803; EC 2.7.11.1]
DAPK2 (108537489): death-associated protein kinase 2 isoform X1 [K08803; EC 2.7.11.1]
PIM2 (108539564): serine\/threonine-protein kinase pim-2 [K08806; EC 2.7.11.1]
ARAF (108530908): serine/threonine-protein kinase A-Raf [K08845; EC 2.7.11.1]
BCR (108540622): breakpoint cluster region protein isoform X1 [K08878; EC 2.7.11.1]
CEBPA (108517258): CCAAT/enhancer-binding protein alpha [K09055]
HEYL (108517062): hairy/enhancer-of-split related with YRPW motif-like protein [K09091]
HEY2 (108522667): hairy/enhancer-of-split related with YRPW motif protein 2 isoform X1 [K09091]
HEY1 (108534470): hairy/enhancer-of-split related with YRPW motif protein 1 isoform X1 [K09091]
EPAS1 (108522497): endothelial PAS domain-containing protein 1 [K09095]
ARNT (108533260): aryl hydrocarbon receptor nuclear translocator isoform X1 [K09097]
NCOA1 (108543020): LOW QUALITY PROTEIN: nuclear receptor coactivator 1 [K09101; EC 2.3.1.48]
CCDC6 (108540734): coiled-coil domain-containing protein 6 [K09288]
NCOA4 (108520448): nuclear receptor coactivator 4 [K09289]
108517077: tropomyosin alpha-3 chain-like [K09290]
TPM3 (108517668): tropomyosin alpha-3 chain isoform X1 [K09290]
TPR (108512698): LOW QUALITY PROTEIN: nucleoprotein TPR [K09291]
TFG (108542081): protein TFG [K09292]
PAX8 (108541813): paired box protein Pax-8 isoform X1 [K09293]
NKX3-1 (108537886): homeobox protein Nkx-3.1 [K09348]
E2F2 (108538448): transcription factor E2F2 isoform X1 [K09389]
SPI1 (108516316): transcription factor PU.1 isoform X1 [K09438]
MITF (108523547): microphthalmia-associated transcription factor isoform X1 [K09455]
HSP90B1 (108544251): LOW QUALITY PROTEIN: endoplasmin [K09487]
EGLN1 (108537828): LOW QUALITY PROTEIN: egl nine homolog 1 [K09592; EC 1.14.11.29]
EGLN2 (108539035): egl nine homolog 2 [K09592; EC 1.14.11.29]
EGLN3 (108544680): egl nine homolog 3 [K09592; EC 1.14.11.29]
AGT (108537839): LOW QUALITY PROTEIN: angiotensinogen [K09821]
108530161: TNF receptor-associated factor 4 [K09848]
TRAF4 (108539936): LOW QUALITY PROTEIN: TNF receptor-associated factor 4 [K09848]
TRAF5 (108515877): TNF receptor-associated factor 5 [K09849]
RASSF1 (108526950): Ras association domain-containing protein 1 [K09850]
CXCL8 (108523449): interleukin-8 [K10030]
CXCL12 (108541957): stromal cell-derived factor 1 isoform X1 [K10031]
RUNX1T1 (108512203): CBFA2/RNUX1 translocation partner 1 [K10053]
PML (108524152): protein PML isoform X1 [K10054; EC 2.3.2.-]
ZBTB16 (108536425): zinc finger and BTB domain-containing protein 16 isoform X1 [K10055]
JUP (108534727): junction plakoglobin [K10056]
PMAIP1 (108526400): phorbol-12-myristate-13-acetate-induced protein 1 [K10131]
108523458: Bcl-2-binding component 3 [K10132]
DDB2 (108521962): DNA damage-binding protein 2 [K10140]
CCND2 (108536489): G1/S-specific cyclin-D2 [K10151]
CCND3 (108533501): LOW QUALITY PROTEIN: G1/S-specific cyclin-D3 [K10152]
108517807: kelch-like protein 19 [K10456]
KEAP1 (108539981): kelch-like ECH-associated protein 1 [K10456]
ZBTB17 (108524262): zinc finger and BTB domain-containing protein 17 isoform X1 [K10500]
PTCH2 (108535602): LOW QUALITY PROTEIN: protein patched homolog 2 [K11101]
TERT (108513704): telomerase reverse transcriptase isoform X1 [K11126; EC 2.7.7.49]
JAK1 (108532886): tyrosine-protein kinase JAK1 isoform X1 [K11217; EC 2.7.10.2]
JAK3 (108534230): tyrosine-protein kinase JAK3 isoform X1 [K11218; EC 2.7.10.2]
STAT1 (108527866): signal transducer and activator of transcription 1-alpha/beta [K11220]
STAT2 (108516059): signal transducer and activator of transcription 2 [K11221]
STAT4 (108527864): signal transducer and activator of transcription 4 isoform X1 [K11222]
STAT5A (108518319): LOW QUALITY PROTEIN: signal transducer and activator of transcription 5A [K11223]
108518352: LOW QUALITY PROTEIN: signal transducer and activator of transcription 5B-like [K11224]
STAT6 (108519693): signal transducer and activator of transcription 6 isoform X1 [K11225]
NCOA3 (108533304): nuclear receptor coactivator 3 isoform X1 [K11256; EC 2.3.1.48]
PTGS2 (108523178): prostaglandin G/H synthase 2 [K11987; EC 1.14.99.1]
SHH (108520988): sonic hedgehog protein [K11988]
ARHGEF1 (108513891): rho guanine nucleotide exchange factor 1 isoform X1 [K12330]
ARHGEF11 (108515554): rho guanine nucleotide exchange factor 11 isoform X1 [K12331]
RASGRP2 (108542853): RAS guanyl-releasing protein 2 isoform X1 [K12361]
RASGRP3 (108528680): ras guanyl-releasing protein 3 isoform X1 [K12362]
108525393: RAS guanyl-releasing protein 4 [K12363]
RASGRP4 (108538988): RAS guanyl-releasing protein 4 [K12363]
NOS2 (108539959): nitric oxide synthase, inducible [K13241; EC 1.14.13.39]
TGFB1 (108536158): transforming growth factor beta-1 isoform X1 [K13375]
TGFB2 (108528282): transforming growth factor beta-2 isoform X1 [K13376]
TGFB3 (108534939): transforming growth factor beta-3 [K13377]
IGF2 (108539209): insulin-like growth factor II isoform X1 [K13769]
BAK1 (108516259): bcl-2 homologous antagonist/killer [K14021]
EML4 (108513214): echinoderm microtubule-associated protein-like 4 [K15420]
ARNT2 (108538650): aryl hydrocarbon receptor nuclear translocator 2 isoform X1 [K15589]
BIRC2 (108514076): baculoviral IAP repeat-containing protein 2 isoform X1 [K16060]
BIRC3 (108514077): baculoviral IAP repeat-containing protein 3 [K16060]
BIRC7 (108535289): baculoviral IAP repeat-containing protein 7 isoform X1 [K16061]
BCL2L11 (108518065): LOW QUALITY PROTEIN: bcl-2-like protein 11 [K16341]
EDN1 (108541613): endothelin-1 [K16366]
GLI1 (108519687): zinc finger protein GLI1 [K16797]
GLI2 (108542113): zinc finger protein GLI2 isoform X1 [K16798]
VEGFB (108542677): vascular endothelial growth factor B isoform X1 [K16858]
PGF (108534920): placenta growth factor isoform X1 [K16859]
PDGFB (108520474): platelet-derived growth factor subunit B [K17386]
ROCK2 (108516461): rho-associated protein kinase 2 isoform X1 [K17388; EC 2.7.11.39]
E2F1 (108533038): LOW QUALITY PROTEIN: transcription factor E2F1 [K17454]
FGF1 (108530219): fibroblast growth factor 1 isoform X1 [K18496]
FGF2 (108515579): fibroblast growth factor 2 [K18497]
KIF7 (108521414): kinesin-like protein KIF7 isoform X1 [K18806]
PLEKHG5 (108517949): pleckstrin homology domain-containing family G member 5 [K19464]
PRKCB (108538857): protein kinase C beta type [K19662; EC 2.7.11.13]
PRKCG (108529452): protein kinase C gamma type [K19663; EC 2.7.11.13]
NOTCH2 (108523523): LOW QUALITY PROTEIN: neurogenic locus notch homolog protein 2 [K20994]
NOTCH3 (108523066): LOW QUALITY PROTEIN: neurogenic locus notch homolog protein 3 [K20995]
NOTCH4 (108519896): neurogenic locus notch homolog protein 4 isoform X1 [K20996]
108525104: bone morphogenetic protein 2 [K21283]
BMP2 (108533001): LOW QUALITY PROTEIN: bone morphogenetic protein 2 [K21283]
JAG2 (108515726): protein jagged-2 isoform X1 [K21635]
TXNRD2 (108518369): thioredoxin reductase 2, mitochondrial isoform X1 [K22182; EC 1.8.1.9]
TXNRD3 (108528198): thioredoxin reductase 3 isoform X1 [K22182; EC 1.8.1.9]
TXNRD1 (108544269): LOW QUALITY PROTEIN: thioredoxin reductase 1, cytoplasmic [K22182; EC 1.8.1.9]
FGF23 (108536498): fibroblast growth factor 23 [K22428]
FGF19 (108538219): fibroblast growth factor 19 [K22603]
SMAD3 (108514714): mothers against decapentaplegic homolog 3 isoform X1 [K23605]
GSTP1 (108518709): glutathione S-transferase P [K23790; EC 2.5.1.18]
